Homologous recombination - Tupaia chinensis (Chinese tree shrew)
KEGG pathway tup03440
Organism: Tupaia chinensis (Chinese tree shrew) (Eukaryotes > Animals > Mammals > Scandentia)
The steps and any description are KEGG's general ones. This genome's genes are matched to them by orthology.
Class: Genetic Information Processing > Replication and repair

Interactions and regulation (reference wiring, genes placed by orthology):
- ATM phosphorylates BRCA1.
- BRCA1 binds BRIP1, BARD1, RBBP8/102469354 [RBBP8], PALB2 and ABRAXAS1.
- BRCA1 is linked to BRCA2 and SEM1/102476534 [SHFM1] (relation type not given).
- RBBP8/102469354 [RBBP8] binds MRE11.
- BRIP1 binds TOPBP1.
- BRCA2 binds SEM1/102476534 [SHFM1].
- PALB2 binds BRCA2.
- RAD50 binds MRE11 and RBBP8/102469354 [RBBP8].
- RAD50 is linked to NBN (relation type not given).
- BABAM1 binds BABAM2, BRCC3 and ABRAXAS1.
- BABAM1 is linked to UIMC1 (relation type not given).
- SYCP3 inhibits BRCA2.

Genes:
- PNPT1 (102469494): polyribonucleotide nucleotidyltransferase 1 [K00962; EC 2.7.7.8]
- CDK1 (102489331): cyclin dependent kinase 1 [K02087; EC 2.7.11.22, 2.7.11.23]
- CDK2 (102500015): cyclin dependent kinase 2 [K02206; EC 2.7.11.22]
- MCM5 (102485345): minichromosome maintenance complex component 5 [K02209; EC 5.6.2.3]
- MCM7 (102488241): minichromosome maintenance complex component 7 [K02210; EC 5.6.2.3]
- MCM4 (102496583): minichromosome maintenance complex component 4 [K02212; EC 5.6.2.3]
- CHEK1 (102480757): checkpoint kinase 1 [K02216; EC 2.7.11.1]
- POLD2 (102490027): DNA polymerase delta subunit 2 [K02328]
- MCM2 (102476641): minichromosome maintenance complex component 2 [K02540; EC 5.6.2.3]
- MCM3 (102493420): minichromosome maintenance complex component 3 [K02541; EC 5.6.2.3]
- MCM6 (102477051): minichromosome maintenance complex component 6 [K02542; EC 5.6.2.3]
- RAD1 (102502852): RAD1 checkpoint DNA exonuclease [K02830; EC 3.1.11.2]
- 102475452: single-strand DNA-binding protein [K03111]
- SSBP1 (102491242): single-strand DNA-binding protein [K03111]
- TOP3A (102472218): topoisomerase (DNA) III alpha [K03165; EC 5.6.2.1]
- TOP3B (102485935): topoisomerase (DNA) III beta [K03165; EC 5.6.2.1]
- POLD3 (102484372): DNA polymerase delta subunit 3 [K03504]
- POLD4 (102477607): DNA polymerase delta subunit 4 [K03505]
- TP53 (102503238): tumor protein p53 [K04451]
- RAD51 (102486662): RAD51 recombinase [K04482]
- ATM (102502093): ATM serine/threonine kinase [K04728; EC 2.7.11.1]
- ATR (102482195): ATR serine/threonine kinase [K06640; EC 2.7.11.1]
- CHEK2 (102484993): checkpoint kinase 2 [K06641; EC 2.7.11.1]
- RAD17 (102478456): cell cycle checkpoint protein [K06662]
- RPA1 (102489092): replication protein A1 [K07466]
- MLH1 (102489026): DNA mismatch repair protein MLH1 [K08734]
- MSH6 (102476727): DNA mismatch repair protein MSH6 [K08737]
- BRCA2 (102491921): BRCA2, DNA repair associated [K08775]
- MUS81 (102495429): crossover junction endonuclease MUS81 [K08991; EC 3.1.22.-]
- SLX4 (102485638): structure-specific endonuclease subunit SLX4 (BTB/POZ domain-containing protein 12) [K10484]
- UBE2N (102479327): ubiquitin conjugating enzyme E2 N [K10580; EC 2.3.2.23]
- HERC2 (102495997): HECT and RLD domain containing E3 ubiquitin protein ligase 2 [K10595; EC 2.3.2.26]
- BRCA1 (102494934): BRCA1, DNA repair associated [K10605; EC 2.3.2.27]
- RAD18 (102480989): RAD18, E3 ubiquitin protein ligase [K10627; EC 2.3.2.27]
- RNF8 (102477011): ring finger protein 8 [K10667; EC 2.3.2.27]
- BARD1 (102471796): BRCA1-associated RING domain protein 1 [K10683]
- TOPBP1 (102475404): topoisomerase (DNA) II binding protein 1 [K10728]
- RECQL4 (102477845): RecQ like helicase 4 [K10730; EC 5.6.2.4]
- RPA2 (102470820): replication factor A2 [K10739]
- RPA3 (102480869): replication factor A3 [K10740]
- DNA2 (102499579): DNA replication helicase/nuclease 2 [K10742; EC 5.6.2.3, 3.1.-.-]
- EXO1 (102500899): exonuclease 1 [K10746; EC 3.1.-.-]
- LIG1 (102474595): DNA ligase 1 [K10747; EC 6.5.1.1, 6.5.1.6, 6.5.1.7]
- MRE11 (102489041): MRE11 homolog, double strand break repair nuclease [K10865]
- RAD50 (102495591): RAD50 double strand break repair protein [K10866; EC 3.6.-.-]
- NBN (102474732): nibrin [K10867]
- RAD51B (102497183): RAD51-like protein 1 [K10869]
- RAD51C (102471291): RAD51-like protein 2 [K10870]
- RAD51D (102475536): RAD51-like protein 3 [K10871]
- RAD52 (102497917): DNA repair and recombination protein RAD52 [K10873]
- RAD54L (102488229): DNA repair and recombination protein RAD54 and RAD54-like protein [K10875; EC 5.6.2.-]
- RAD54B (102488763): DNA repair and recombination protein RAD54B [K10877; EC 5.6.2.-]
- XRCC2 (102471123): DNA-repair protein XRCC2 [K10879]
- XRCC3 (102482036): DNA-repair protein XRCC3 [K10880]
- 102476534: 26S proteasome complex subunit DSS1 [K10881]
- SEM1 (102484376): 26S proteasome complex subunit DSS1-like [K10881]
- FANCM (102499114): fanconi anemia group M protein [K10896]
- PALB2 (102495568): partner and localizer of BRCA2 [K10897]
- WRN (102470583): Werner syndrome RecQ like helicase [K10900; EC 5.6.2.4]
- BLM (102471145): Bloom syndrome RecQ like helicase [K10901; EC 5.6.2.4]
- RECQL5 (102491958): RecQ like helicase 5 [K10902; EC 5.6.2.4]
- HUS1 (102481636): HUS1 checkpoint clamp component [K10903]
- ATRIP (102468634): ATR interacting protein [K10905]
- RMI1 (102493000): RecQ-mediated genome instability protein 1 [K10990]
- RAD9A (102478641): RAD9 checkpoint clamp component A [K10994; EC 3.1.11.2]
- RTEL1 (102485589): regulator of telomere elongation helicase 1 [K11136; EC 5.6.2.3]
- 102467852: histone H2A [K11251]
- H2AX (102468315): histone H2A [K11251]
- H2AL3 (102469323): histone H2A [K11251]
- 102470800: histone H2A [K11251]
- 102471640: histone H2A [K11251]
- H2AC25 (102473662): histone H2A [K11251]
- 102474061: histone H2A [K11251]
- 102474915: histone H2A [K11251]
- MACROH2A1 (102475513): histone H2A [K11251]
- H2AZ1 (102477891): histone H2A [K11251]
- 102481923: histone H2A [K11251]
- 102482169: histone H2A [K11251]
- 102484974: histone H2A [K11251]
- 102487982: histone H2A [K11251]
- 102488409: histone H2A [K11251]
- 102488914: histone H2A [K11251]
- 102490749: histone H2A [K11251]
- MACROH2A2 (102491433): histone H2A [K11251]
- H2AJ (102494514): histone H2A [K11251]
- 102495538: histone H2A [K11251]
- H2AZ2 (102497534): histone H2A [K11251]
- 102499340: histone H2A [K11251]
- 102501082: histone H2A [K11251]
- 102503193: histone H2A [K11251]
- 106734061: histone H2A [K11251]
- 106735339: histone H2A [K11251]
- PDS5A (102488550): PDS5 cohesin associated factor A [K11267]
- PDS5B (102495782): PDS5 cohesin associated factor B [K11267]
- 102480795: histone H1.3 [K11275]
- 102499854: histone H1.1-like [K11275]
- 102500262: histone H1t [K11275]
- BRCC3 (102499638): BRCA1/BRCA2-containing complex subunit 3 [K11864; EC 3.4.19.-]
- BABAM2 (102500385): BRCA1-A complex subunit BRE [K12173]
- SLX1A (102490578): structure-specific endonuclease subunit SLX1 [K15078; EC 3.6.1.-]
- PIF1 (102484672): PIF1 5'-to-3' DNA helicase [K15255; EC 5.6.2.3]
- GEN1 (102477196): holliday junction resolvase GEN1/YEN1 [K15338; EC 3.1.-.-]
- BRIP1 (102492421): BRCA1 interacting protein C-terminal helicase 1 [K15362; EC 5.6.2.3]
- PIAS4 (102474289): protein inhibitor of activated STAT 4 [K16065; EC 2.3.2.27]
- SYCP3 (102485223): synaptonemal complex protein 3 [K19528]
- 102469354: DNA endonuclease RBBP8 [K20773; EC 3.1.-.-]
- RBBP8 (102493811): DNA endonuclease RBBP8 [K20773; EC 3.1.-.-]
- ABRAXAS1 (102498217): BRCA1-A complex subunit Abraxas [K20774]
- UIMC1 (102478500): BRCA1-A complex subunit RAP80 [K20775]
- BABAM1 (102488222): BRISC and BRCA1-A complex member 1 [K20776]
- RNF168 (102475563): ring finger protein 168 [K20779; EC 2.3.2.31]
- MDC1 (102485273): mediator of DNA damage checkpoint protein 1 [K20780]
- TP53BP1 (102502633): tumor protein p53 binding protein 1 [K20915]
- NSMCE2 (102483506): E3 SUMO-protein ligase NSE2 [K22756; EC 2.3.2.-]
- FIGNL1 (102500790): fidgetin-like protein 1 [K22766; EC 5.6.2.-]
- SMC5 (102493963): structural maintenance of chromosomes protein 5 [K22803]
- SMC6 (102477617): structural maintenance of chromosomes protein 6 [K22804]
- SPIDR (102498518): DNA repair-scaffolding protein [K22806]
- NSMCE1 (102470551): NSE1 homolog, SMC5-SMC6 complex component [K22817; EC 2.3.2.27]
- NSMCE3 (106733737): non-structural maintenance of chromosomes element 3 [K22823]
- NSMCE4A (102482177): non-structural maintenance of chromosomes element 4 [K22825]
- ZSWIM7 (102487698): zinc finger SWIM domain-containing protein 7 [K25770]
